Organism: Stappia sediminis. Proteins placed by automatic annotation (unreviewed entries).

Sub-pathway: acetyl-CoA from acetate
Step 1 of 2: acetate kinase (EC 2.7.2.1). Genes: ackA (GR183_16055, A0A7X3LWI3)
  acetate + ATP = acetyl phosphate + ADP [RHEA:11352]

Pathway: acetyl-CoA biosynthesis (metabolic intermediate biosynthesis) in Stappia sediminis.
